Organism: Deinococcus psychrotolerans. Proteins placed by automatic annotation (unreviewed entries).

Sub-pathway: CTP from cytidine
Step 1 of 3: uridine/cytidine kinase (EC 2.7.1.48). Genes: udk (EHF33_11785, A0A3G8YP03)
  cytidine + ATP = CMP + ADP + H(+) [RHEA:24674]
  uridine + ATP = UMP + ADP + H(+) [RHEA:16825]

Pathway: CTP biosynthesis via salvage pathway (pyrimidine metabolism) in Deinococcus psychrotolerans.
